A KEGG organism pathway
Organism: Fusobacterium necrophorum subsp. funduliforme (Prokaryotes > Bacteria > Fusobacteriota > Fusobacterium)
Projected from a reference pathway through KEGG orthologs, so not all of it need apply to this organism.

[Genes]
- mutS (BSQ88_00685): DNA mismatch repair protein MutS [K03555]
- BSQ88_00425: endonuclease MutS2 [K07456]
- BSQ88_03870: hypothetical protein [K07456]
- mutL (BSQ88_03005): DNA mismatch repair endonuclease MutL [K03572]
- BSQ88_04665: ATP-dependent helicase [K03657; EC 5.6.2.4]
- BSQ88_05865: AAA family ATPase [K03657; EC 5.6.2.4]
- xseA (BSQ88_08090): exodeoxyribonuclease VII large subunit [K03601; EC 3.1.11.6]
- xseB (BSQ88_02625): exodeoxyribonuclease VII small subunit [K03602; EC 3.1.11.6]
- recJ (BSQ88_02995): single-stranded-DNA-specific exonuclease RecJ [K07462; EC 3.1.-.-]
- recJ (BSQ88_07190): single-stranded-DNA-specific exonuclease RecJ [K07462; EC 3.1.-.-]
- ssb (BSQ88_05600): single-stranded DNA-binding protein [K03111]
- BSQ88_07390: DNA polymerase III subunit alpha [K02337; EC 2.7.7.7]
- BSQ88_07525: PolC-type DNA polymerase III [K03763; EC 2.7.7.7]
- dnaN (BSQ88_05190): DNA polymerase III subunit beta [K02338; EC 2.7.7.7]
- dnaN (BSQ88_05925): DNA polymerase III subunit beta [K02338; EC 2.7.7.7]
- dnaX (BSQ88_03215): DNA polymerase III subunit gamma/tau [K02343; EC 2.7.7.7]
- BSQ88_01100: hypothetical protein [K02340; EC 2.7.7.7]
- BSQ88_00450: ATPase [K02341; EC 2.7.7.7]
- BSQ88_03505: 3'-5' exonuclease [K02342; EC 2.7.7.7]
- ligA (BSQ88_03380): NAD-dependent DNA ligase LigA [K01972; EC 6.5.1.2]

Name of this pathway: Mismatch repair - Fusobacterium necrophorum subsp. funduliforme
KEGG pathway fnf03430
Class: Genetic Information Processing > Replication and repair
